Organism: Prunus persica

Inferred computationally, by protein orthology, from the curated rice pathway; names of forms and residue numbers follow that pathway's proteins.

Steps:

Reaction 1: Glutathione-disulfide reductase
GSSG + NADPH + H+ -> 2 GSH + NADP+
Location: cytosol
Catalysed by: Glutathione-disulfide reductase., glutathione-disulfide reductase (NADPH) activity (EC 1.8.1.7)
Where:
  GSSG = glutathione disulfide(2-)
  GSH = glutathionate(1-)
  Glutathione-disulfide reductase. = any of LOC18791729, LOC18766619
Follows, from another pathway: glutathione peroxidase
Leads on, in another pathway, to: glutathione peroxidase

Participating genes (2): LOC18766619, LOC18791729

Name of the pathway: Glutathione redox reactions II
Plant Reactome R-PPE-1119298

Parent pathway: Cofactor biosyntheses